Organism: Runella slithyformis DSM 19594, genome GCF_000218895.1 (Bacteroidota); 2 of 5 orthologous groups of one pathway present.

- XapA, Purine nucleoside phosphorylase (COG0005; EC 2.4.2.1): RUNSL_RS22385 (WP_013930177.1, 279 aa)
  (1) a purine D-ribonucleoside + phosphate = a purine nucleobase + alpha-D-ribose 1-phosphate. (2) a purine 2'-deoxy-D-ribonucleoside + phosphate = a purine nucleobase + 2-deoxy-alpha-D-ribose 1-phosphate
- HptA, Hypoxanthine-guanine phosphoribosyltransferase (COG0634; EC 2.4.2.8): RUNSL_RS08865 (WP_013927538.1, 176 aa)
  IMP + diphosphate = hypoxanthine + 5-phospho-alpha-D-ribose 1-diphosphate
Not found in this genome: DeoD (COG0813), Apt (COG0503), Hpt1 (COG2236)

Pathway or system: Purine salvage.
